Regulon: 940007 targets
Species: Arabidopsis lyrata
Database: PlantRegMap
Method: promoter motif matches that lie in conserved elements or pass the FunTFBS conservation filter

Targets with a functional binding site (FunTFBS) (43):
932118, 358961, 939714, 483215, 897140, 482251, 924520, 316308, 938138, 471300, 496228, 477208, 947354, 486467, 480077, 487085, 496998, 341299, 471301, 912172, 336359, 481268, 490923, 471582, 925736,
925437, 312617, 480722, 943307, 916274, 345677, 324014, 496747, 923251, 335224, 483374, 920308, 888992, 316898, 473046, 923527, 933501, 889767

Targets with a motif in a conserved element (287):
923582 479594 485806 473161 939178 938494 943395 484545 484445 488972 490399 924080 491205 951257 905623 949103 322865 492675 942420 495944 474170 484447 496807 935766 481139
928422 489599 470850 914489 492365 476641 496915 324943 481708 945110 924043 941690 895780 479517 927078 943474 949817 935361 333262 486597 939214 475635 318738 944498 340511
932068 936721 943235 946021 940935 482339 473932 941396 945451 492703 475230 912951 951668 319530 472977 328390 491586 951288 488652 901222 477673 334085 929733 471024 943231
479155 473113 937789 938089 478955 944436 354228 476803 920906 915337 488807 937613 492947 339588 346398 494760 495600 351411 949934 486748 478847 315039 928524 951519 313692
493257 330375 945228 470616 909785 490441 938003 474076 482462 943232 486946 935883 476698 326886 484193 940959 937188 329713 915414 496503 937391 920251 482868 941688 944406
482561 944622 896948 947222 489503 492177 495258 949280 473823 497300 924442 490280 478786 949445 492279 934635 946002 493583 475524 490167 480629 493317 943918 933590 491515
331885 938956 944494 926296 495503 490893 491233 947807 496048 920365 481192 933364 952182 492978 332363 898576 915218 343397 948358 940565 318835 911955 952054 487321 491639
342406 486992 939592 483491 489982 898991 944613 922159 901770 491801 946346 488108 482676 920143 495645 901275 329901 919642 329299 926030 482070 909279 897660 318159 919446
920735 943881 936295 941048 328739 483522 934773 476701 943614 472512 341449 481266 483110 472192 474388 496598 485421 353186 933118 483635 324558 915718 904265 492366 946319
346338 496632 496566 486488 492150 944878 919710 481606 476582 495000 473917 496897 348614 892263 312970 932635 332664 329483 493556 481149 936451 911029 930782 483126 892702
919313 332703 906729 920316 478699 938493 356101 888149 338392 497314 488055 937916 481013 317994 325521 922438 476636 481792 477073 481220 317881 493964 935099 483083 313049
888467 943174 934076 940863 894080 950315 927006 929230 471595 477264 933983 483573
